Gut microbiome atlas model msp_2010: Pyrimidine metabolism
Organism: unclassified Anaeroplasmataceae (metagenomic species pangenome msp_2010)
37 reactions.
The model file names no subsystems; reactions are grouped by the subsystem or pathway that their identifiers have in BiGG, VMH, KEGG or MetaCyc, so a group may be only a fragment of its pathway.

reaction | equation | compartment | EC | gene rule | PMID
rxn00362: Cytidine-5'-monophosphate phosphoribo(deoxyribo)hydrolase | H2O + CMP <-> ribose-5-phosphate + Cytosine | cytosol | 3.2.2.10 | - | -
rxn00776: Uracil hydro-lyase (adding D-ribose 5-phosphate) | Uracil + ribose-5-phosphate -> H2O + Pseudouridine 5'-phosphate | cytosol | 4.2.1.70 | - | -
rxn01648: Cytidine:orthophosphate alpha-D-ribosyltransferase | Phosphate + H+ + Cytidine <-> Cytosine + Ribose 1-phosphate | cytosol | 2.4.2.2 | - | -
rxn01366: Uridine:orthophosphate ribosyltransferase | Phosphate + H+ + Uridine <-> Uracil + Ribose 1-phosphate | cytosol | 2.4.2.2, 2.4.2.3 | - | -
rxn00711: UMP:pyrophosphate phosphoribosyltransferase | Uracil + PRPP -> PPi + UMP | cytosol | 2.4.2.9 | - | -
rxn00119: ATP:nucleoside-phosphate phosphotransferase | ATP + UMP <-> ADP + UDP | cytosol | 2.7.4.4, 2.7.4.14, 2.7.4.22, 2.7.4.- | - | -
rxn00708: Uridine 5'-monophosphate phosphohydrolase | H2O + UMP -> Phosphate + H+ + Uridine | cytosol | 3.1.3.5, 3.1.3.5 | - | -
rxn00709: ATP:uridine 5'-phosphotransferase | ATP + Uridine -> ADP + UMP | cytosol | 2.7.1.48 | - | -
rxn00710: Orotidine-5'-phosphate carboxy-lyase | H+ + Orotidylic acid <-> CO2 + UMP | cytosol | 4.1.1.23 | - | -
rxn00712: UTP:uridine 5'-phosphotransferase | UTP + Uridine -> UDP + UMP | cytosol | 2.7.1.48 | - | -
rxn00713: GTP:uridine 5'-phosphotransferase | GTP + Uridine -> GDP + UMP | cytosol | 2.7.1.48 | - | -
rxn00715: ITP:uridine 5'-phosphotransferase | ITP + Uridine -> IDP + UMP | cytosol | 2.7.1.48 | - | -
rxn01370: dGTP:uridine 5'-phosphotransferase | dGTP + Uridine -> UMP + dGDP | cytosol | 2.7.1.48 | - | -
rxn01679: dUTP:uridine 5'-phosphotransferase | Uridine + dUTP -> UMP + dUDP | cytosol | 2.7.1.48 | - | -
rxn01517: ATP:dTMP phosphotransferase | ATP + dUMP <-> ADP + dUDP | cytosol | 2.7.4.4, 2.7.4.9 | - | -
rxn01799: deoxyuridine:orthophosphate 2-deoxy-D-ribosyltransferase | Phosphate + H+ + Deoxyuridine <-> Uracil + deoxyribose-1-phosphate | cytosol | 2.4.2.1, 2.4.2.4, 2.4.2.23, 2.4.2.2 | - | -
rxn01146: Thymidine:orthophosphate deoxyribosyltransferase | Phosphate + H+ + Thymidine <-> Thymine + deoxyribose-1-phosphate | cytosol | 2.4.2.4 | - | -
rxn00363: Cytidine-5'-monophosphate phosphohydrolase | H2O + CMP -> Phosphate + H+ + Cytidine | cytosol | 3.1.3.5, 3.1.3.5 | - | -
rxn00365: ATP:cytidine 5'-phosphotransferase | ATP + Cytidine -> ADP + CMP | cytosol | 2.7.1.48 | - | -
rxn00368: UTP:cytidine 5'-phosphotransferase | UTP + Cytidine -> UDP + CMP | cytosol | 2.7.1.48 | - | -
rxn00369: GTP:cytidine 5'-phosphotransferase | GTP + Cytidine -> GDP + CMP | cytosol | 2.7.1.48 | - | -
rxn00707: ITP:cytidine 5'-phosphotransferase | ITP + Cytidine -> CMP + IDP | cytosol | 2.7.1.48 | - | -
rxn01368: Cytidine aminohydrolase | H2O + H+ + Cytidine -> NH3 + Uridine | cytosol | 3.5.4.5 | - | -
rxn01510: dGTP:cytidine 5'-phosphotransferase | dGTP + Cytidine -> CMP + dGDP | cytosol | 2.7.1.48 | - | -
rxn01706: dUTP:cytidine 5'-phosphotransferase | dUTP + Cytidine -> CMP + dUDP | cytosol | 2.7.1.48 | - | -
rxn00364: ATP:CMP phosphotransferase | ATP + CMP <-> ADP + CDP | cytosol | 2.7.4.14 | - | -
rxn00714: P1,P4-Bis(5'-nucleosyl)-tetraphosphate nucleotidohydrolase | H2O + UppppU -> UTP + UMP | cytosol | 3.6.1.17 | - | -
rxn00410: UTP:ammonia ligase(ADP-forming) | ATP + NH3 + UTP <-> ADP + Phosphate + CTP + 2 H+ | cytosol | 6.3.4.2 | - | -
rxn00412: UTP:ammonia ligase(ADP-forming) | H2O + ATP + L-Glutamine + UTP -> ADP + Phosphate + L-Glutamate + CTP + 2 H+ | cytosol | 6.3.4.2 | - | -
rxn05236: Ribonucleotide reductase: UTP | UTP + trdrd -> H2O + dUTP + trdox | cytosol | 1.17.4.2 | - | -
rxn01519: dUTP nucleotidohydrolase | H2O + dUTP -> PPi + dUMP | cytosol | 3.6.1.19, 3.6.1.23 | - | -
rxn01521: 5'-nucleotidase (dUMP) | H2O + dUMP -> Phosphate + H+ + Deoxyuridine | cytosol | 3.1.3.5, 3.1.3.5 | - | -
rxn01518: ATP:deoxyuridine 5'-phosphotransferase | ATP + Deoxyuridine -> ADP + dUMP | cytosol | 2.7.1.21 | - | -
rxn01513: ATP:dTMP phosphotransferase | ATP + dTMP <-> ADP + dTDP | cytosol | 2.7.4.12, 2.7.4.9 | - | -
rxn01800: Deoxycytidine aminohydrolase | H2O + H+ + Deoxycytidine -> NH3 + Deoxyuridine | cytosol | 3.5.4.14, 3.5.4.5 | - | -
rxn02375: ATP:pseudouridine 5'-phosphotransferase | ATP + Pseudouridine -> ADP + Pseudouridine 5'-phosphate | cytosol | 2.7.1.83 | - | -
rxn05289: TRDR | NADP + trdrd -> NADPH + H+ + trdox | cytosol | 1.6.4.5, 1.8.1.9 | - | -